Pathway: Glycerophospholipid metabolism - Achromobacter veterisilvae
KEGG pathway avh00564
Organism: Achromobacter veterisilvae (Prokaryotes > Bacteria > Betaproteobacteria > Achromobacter)
Genes are placed on KEGG's reference pathway by orthology. The organism may not use every step.
Only part of this genome's gene assignments is listed here.
Class: Metabolism > Lipid metabolism

Phosphatidylcholine (PC) biosynthesis, PE => PC (module M00091, complete in this genome)
Step 1: Phosphatidylethanolamine => Phosphatidyl-N-methylethanolamine. S-Adenosyl-L-methionine + Phosphatidylethanolamine <=> S-Adenosyl-L-homocysteine + Phosphatidyl-N-methylethanolamine (R02056, EC 2.1.1.17). Catalysed by phosphatidylethanolamine/phosphatidyl-N-methylethanolamine N-methyltransferase: WHX56_19375.
Step 2: Phosphatidyl-N-methylethanolamine => Phosphatidyl-N-dimethylethanolamine. S-Adenosyl-L-methionine + Phosphatidyl-N-methylethanolamine <=> S-Adenosyl-L-homocysteine + Phosphatidyl-N-dimethylethanolamine (R03424, EC 2.1.1.71). Catalysed by phosphatidylethanolamine/phosphatidyl-N-methylethanolamine N-methyltransferase: WHX56_19375.
Step 3: Phosphatidyl-N-dimethylethanolamine => Phosphatidylcholine. S-Adenosyl-L-methionine + Phosphatidyl-N-dimethylethanolamine <=> S-Adenosyl-L-homocysteine + Phosphatidylcholine (R01320, EC 2.1.1.71). Catalysed by phosphatidylethanolamine/phosphatidyl-N-methylethanolamine N-methyltransferase: WHX56_19375.

Phosphatidylethanolamine (PE) biosynthesis, PA => PS => PE (module M00093, complete in this genome)
Step 1: Phosphatidate => CDP-diacylglycerol. Reaction R01799.
Step 2: CDP-diacylglycerol => Phosphatidylserine. CDP-diacylglycerol + L-Serine <=> CMP + Phosphatidylserine (R01800, EC 2.7.8.8). Catalysed by CDP-diacylglycerol---serine O-phosphatidyltransferase: pssA (WHX56_10645).
Step 3: Phosphatidylserine => Phosphatidylethanolamine. Phosphatidylserine <=> Phosphatidylethanolamine + CO2 (R02055, EC 4.1.1.65). Catalysed by phosphatidylserine decarboxylase: asd (WHX56_20035).

Further reactions
sn-Glycero-3-phosphocholine => sn-Glycerol 3-phosphate + Choline. sn-Glycero-3-phosphocholine + H2O <=> Choline + sn-Glycerol 3-phosphate (R01030, EC 3.1.4.46). Catalysed by glycerophosphoryl diester phosphodiesterase: ugpQ (WHX56_20670).
sn-Glycerol 3-phosphate => 1-Acyl-sn-glycerol 3-phosphate. Acyl phosphate + sn-Glycerol 3-phosphate <=> 1-Acyl-sn-glycerol 3-phosphate + Orthophosphate (R12241, EC 2.3.1.275). Catalysed by acyl phosphate:glycerol-3-phosphate acyltransferase: plsY (WHX56_20735).
sn-Glycero-3-phosphoethanolamine => Ethanolamine + sn-Glycerol 3-phosphate. sn-Glycero-3-phosphoethanolamine + H2O <=> Ethanolamine + sn-Glycerol 3-phosphate (R01470, EC 3.1.4.46). Catalysed by glycerophosphoryl diester phosphodiesterase: ugpQ.
CDP-diacylglycerol => Phosphatidylglycerophosphate. CDP-diacylglycerol + sn-Glycerol 3-phosphate <=> CMP + Phosphatidylglycerophosphate (R01801, EC 2.7.8.5). Catalysed by CDP-diacylglycerol---glycerol-3-phosphate 3-phosphatidyltransferase: pgsA (WHX56_24635).

Modules complete in this genome
Phosphatidylcholine (PC) biosynthesis, PE => PC (M00091)
Phosphatidylethanolamine (PE) biosynthesis, PA => PS => PE (M00093)
